Organism: Legionella steelei. Proteins placed by automatic annotation (unreviewed entries).

Sub-pathway: AMP from IMP
Step 1 of 2: adenylosuccinate synthase (EC 6.3.4.4). Genes: purA (Lste_1872, A0A0W0ZI88)
  IMP + L-aspartate + GTP = N(6)-(1,2-dicarboxyethyl)-AMP + GDP + phosphate + 2 H(+) [RHEA:15753]
Step 2 of 2: adenylosuccinate lyase (EC 4.3.2.2). Genes: purB (Lste_2026, A0A0W0ZIU2)
  (2S)-2-[5-amino-1-(5-phospho-beta-D-ribosyl)imidazole-4-carboxamido]succinate = 5-amino-1-(5-phospho-beta-D-ribosyl)imidazole-4-carboxamide + fumarate [RHEA:23920]
  N(6)-(1,2-dicarboxyethyl)-AMP = fumarate + AMP [RHEA:16853]

Pathway: AMP biosynthesis via de novo pathway (purine metabolism) in Legionella steelei.
